# Virion - Lassa virus and SFTS virus - Calonectris borealis (Cory's shearwater)
KEGG pathway cbor03273
Organism: Calonectris borealis (Cory's shearwater) (Eukaryotes > Animals > Birds > other Neoaves)
Derived from the reference map by orthology, which does not show that the pathway is active here.
Only part of this genome's gene assignments is listed here.
Class: Genetic Information Processing > Information processing in viruses

Genes
* DAG1 (142086335): dystroglycan 1 [K06265]
* TFRC (142085348): (RefSeq) transferrin receptor protein 1 [K06503]
* LAMP1 (142075499): (RefSeq) LOW QUALITY PROTEIN: lysosome-associated membrane glycoprotein 1 [K06528]
* LAMP2 (142087767): (RefSeq) lysosome-associated membrane glycoprotein 2 [K06528]
* 142073978: hepatic lectin-like isoform X1 [K06563]
* 142074190: killer cell lectin-like receptor subfamily F member 1 isoform X1 [K06563]
* MYH9 (142084993): myosin heavy chain 9/10/11/14 [K10352]
* MYH11 (142089078): myosin heavy chain 9/10/11/14 [K10352]
* MYH10 (142091042): myosin heavy chain 9/10/11/14 [K10352]
* PCDH9 (142076803): protocadherin delta 1 [K16498]
* PCDH20 (142078710): protocadherin delta 1 [K16498]
* PCDH7 (142081777): protocadherin delta 1 [K16498]
* PCDH11X (142087907): protocadherin delta 1 [K16498]
* PCDH1 (142088577): protocadherin delta 1 [K16498]
